A KEGG organism pathway
Organism: Herbiconiux salviae (Prokaryotes > Bacteria > Actinomycetota > Herbiconiux)
Genes are placed on KEGG's reference pathway by orthology. The organism may not use every step.

Reaction sequence 1
1. L-Glutamate => N-Acetyl-L-glutamate. Acetyl-CoA + L-Glutamate <=> CoA + N-Acetyl-L-glutamate (R00259, EC 2.3.1.1). Catalysed by amino-acid N-acetyltransferase: HL652_00765; glutamate N-acetyltransferase / amino-acid N-acetyltransferase: argJ (HL652_05045).
2. N-Acetyl-L-glutamate => N-Acetyl-L-glutamate 5-phosphate. ATP + N-Acetyl-L-glutamate <=> ADP + N-Acetyl-L-glutamate 5-phosphate (R02649, EC 2.7.2.8). Catalysed by acetylglutamate kinase: argB (HL652_05050).
3. N-Acetyl-L-glutamate 5-phosphate => N-Acetyl-L-glutamate 5-semialdehyde. N-Acetyl-L-glutamate 5-semialdehyde + Orthophosphate + NADP+ <=> N-Acetyl-L-glutamate 5-phosphate + NADPH + H+ (R03443, EC 1.2.1.38). Catalysed by N-acetyl-gamma-glutamyl-phosphate reductase: HL652_05040.
4. N-Acetyl-L-glutamate 5-semialdehyde => N-Acetylornithine. N-Acetylornithine + 2-Oxoglutarate <=> N-Acetyl-L-glutamate 5-semialdehyde + L-Glutamate (R02283, EC 2.6.1.11). Catalysed by acetylornithine/N-succinyldiaminopimelate aminotransferase: HL652_05055.
5. N-Acetylornithine => L-Ornithine. N-Acetylornithine + H2O <=> Acetate + L-Ornithine (R00669, EC 3.5.1.16). Catalysed by acetylornithine deacetylase: HL652_03575. Alternatively: N-Acetylornithine + L-Glutamate <=> L-Ornithine + N-Acetyl-L-glutamate (R02282, EC 2.3.1.35). Catalysed by glutamate N-acetyltransferase / amino-acid N-acetyltransferase: argJ.

Reaction sequence 2
1. Carbamoyl phosphate + L-Ornithine => L-Citrulline. Carbamoyl phosphate + L-Ornithine <=> Orthophosphate + L-Citrulline (R01398, EC 2.1.3.3). Catalysed by ornithine carbamoyltransferase: argF (HL652_05060).
2. L-Citrulline + L-Aspartate => N-(L-Arginino)succinate. ATP + L-Citrulline + L-Aspartate <=> AMP + Diphosphate + N-(L-Arginino)succinate (R01954, EC 6.3.4.5). Catalysed by argininosuccinate synthase: argG (HL652_17230).
3. N-(L-Arginino)succinate => L-Arginine + Fumarate. N-(L-Arginino)succinate <=> Fumarate + L-Arginine (R01086, EC 4.3.2.1). Catalysed by argininosuccinate lyase: argH (HL652_05065).

Reaction sequence 3 (genes listed for only part of it)
1. Ammonia => L-Glutamine. ATP + L-Glutamate + Ammonia <=> ADP + Orthophosphate + L-Glutamine (R00253, EC 6.3.1.2). Catalysed by glutamine synthetase: glnA (HL652_08520), HL652_08545.
2. L-Glutamine => Carbamoyl phosphate. 2 ATP + L-Glutamine + HCO3- + H2O <=> 2 ADP + Orthophosphate + L-Glutamate + Carbamoyl phosphate (R00575, EC 6.3.5.5). Catalysed by carbamoyl-phosphate synthase large subunit: carB (HL652_08140); carbamoyl-phosphate synthase small subunit: carA (HL652_08145).
3. Carbamoyl phosphate => L-Citrulline. Reaction R01398 (argF), as in step 1 of reaction sequence 2.
4. L-Citrulline => N-(L-Arginino)succinate. Reaction R01954 (argG), as in step 2 of reaction sequence 2.
5. N-(L-Arginino)succinate => L-Arginine. Reaction R01086 (argH), as in step 3 of reaction sequence 2.
6. L-Arginine => CO2 + Ammonia. Reaction R13308. No gene is listed for this step.

Further reactions
* N-Acetyl-L-citrulline => L-Citrulline. N-Acetyl-L-citrulline + H2O <=> Acetate + L-Citrulline (R09107, EC 3.5.1.16). Catalysed by acetylornithine deacetylase: HL652_03575.
* L-Arginine => L-Ornithine + Urea. L-Arginine + H2O <=> L-Ornithine + Urea (R00551, EC 3.5.3.1). Catalysed by arginase: HL652_09190.
* L-Glutamate <=> Ammonia. L-Glutamate + NAD+ + H2O <=> 2-Oxoglutarate + Ammonia + NADH + H+ (R00243, EC 1.4.1.3). Catalysed by glutamate dehydrogenase (NAD(P)+): HL652_15110.
* L-Glutamate <=> Ammonia. L-Glutamate + NADP+ + H2O <=> 2-Oxoglutarate + Ammonia + NADPH + H+ (R00248, EC 1.4.1.3). Catalysed by glutamate dehydrogenase (NAD(P)+): HL652_15110.
* L-Glutamine => Ammonia. L-Glutamine + H2O <=> L-Glutamate + Ammonia (R00256, EC 3.5.1.2, 6.3.5.5). Catalysed by carbamoyl-phosphate synthase large subunit: carB; carbamoyl-phosphate synthase small subunit: carA; phosphoribosylformylglycinamidine synthase subunit PurQ / glutaminase: purQ (HL652_15990).
* 2-Oxoglutarate => L-Glutamate. L-Aspartate + 2-Oxoglutarate <=> Oxaloacetate + L-Glutamate (R00355, EC 2.6.1.1). Catalysed by aspartate aminotransferase: HL652_14430.

The pathway described above: Arginine biosynthesis - Herbiconiux salviae
KEGG pathway hea00220
Class: Metabolism > Amino acid metabolism

Modules complete in this genome
* Ornithine biosynthesis, glutamate => ornithine (M00028)
* Arginine biosynthesis, ornithine => arginine (M00844)
